Streptomycin biosynthesis in unclassified Agathobaculum (metagenomic species pangenome msp_1128)
Subsystem of Gut microbiome atlas model msp_1128, a genome-scale metabolic model of unclassified Agathobaculum (metagenomic species pangenome msp_1128). It holds 6 reactions.
The model file names no subsystems; reactions are grouped by the subsystem or pathway that their identifiers have in BiGG, VMH, KEGG or MetaCyc, so a group may be only a fragment of its pathway.

1. ATP:D-glucose 6-phosphotransferase, EC 2.7.1.1, 2.7.1.2
   ATP + D-Glucose → ADP + D-glucose-6-phosphate  (cytosol)

2. myo-Inositol:NAD+ 2-oxidoreductase, EC 1.1.1.18
   NADH + H+ + 2-Inosose → NAD + L-Inositol  (cytosol)

3. 1D-myo-Inositol 3-phosphate phosphahydrolase, EC 3.1.3.25
   H2O + Inositol 3-phosphate → Phosphate + H+ + L-Inositol  (cytosol)

4. dTTP:alpha-D-glucose-1-phosphate thymidylyltransferase, EC 2.7.7.24, 2.7.7.33
   Glucose-1-phosphate + TTP ⇌ PPi + dTDPglucose  (cytosol)

5. dTDPglucose 4,6-hydro-lyase, EC 4.2.1.46
   dTDPglucose → H2O + dTDP-4-oxo-6-deoxy-D-glucose  (cytosol)

6. dTDP-6-deoxy-L-mannose:NADP+ 4-oxidoreductase, EC 1.1.1.133
   NADPH + H+ + dTDP-4-oxo-L-rhamnose → NADP + dTDP-rhamnose  (cytosol)